Lipopolysaccharide Biosynthesis / Recycling in Leucobacter chromiiresistens JG 31
Subsystem of EMBL GEMs Leucobacter chromiiresistens JG 31, a genome-scale metabolic model of Leucobacter chromiiresistens JG 31. It holds 28 reactions and 9 genes.
The model file names no subsystems; reactions are grouped by the subsystem or pathway that their identifiers have in BiGG, VMH, KEGG or MetaCyc, so a group may be only a fragment of its pathway.

1. 3-deoxy -D-manno-octulosonic -acid 8-phosphate synthase, EC 2.5.1.55
   D-Arabinose 5-phosphate + H2O + Phosphoenolpyruvate => 3-Deoxy-D-manno-octulosonate 8-phosphate + Phosphate  (cytosol)

2. 3-deoxy-manno-octulosonate-8-phosphatase, EC 3.1.3.45
   H2O + 3-Deoxy-D-manno-octulosonate 8-phosphate => 3-Deoxy-D-manno-2-octulosonate + Phosphate  (cytosol)

3. Sedoheptulose 7-phosphate isomerase, EC 5.3.1.28
   Sedoheptulose 7-phosphate => D-Glycero-D-manno-heptose 7-phosphate  (cytosol)
   Genes: WP_010157675.1 or WP_010157757.1

4. D-glycero-D-manno-heptose 7-phosphate kinase
   ATP + D-Glycero-D-manno-heptose 7-phosphate => ADP + D-Glycero-D-manno-heptose 1,7-bisphosphate + H+  (cytosol)
   Genes: WP_010155510.1 or WP_010157681.1

5. D-glycero-D-manno-heptose 1,7-bisphosphate phosphatase
   D-Glycero-D-manno-heptose 1,7-bisphosphate + H2O => D-Glycero-D-manno-heptose 1-phosphate + Phosphate  (cytosol)
   Genes: WP_040504997.1

6. D-glycero-D-manno-hepose 1-phosphate adenyltransferase, EC 2.7.7.70
   ATP + D-Glycero-D-manno-heptose 1-phosphate + H+ => ADP-D-glycero-D-manno-heptose + Diphosphate  (cytosol)
   Genes: WP_010155510.1 or WP_010157681.1

7. ADP-D-glycero-D-manno-heptose epimerase, EC 5.1.3.20
   ADP-D-glycero-D-manno-heptose => ADP-L-glycero-D-manno-heptose  (cytosol)

8. Heptosyltransferase I (LPS core synthesis), EC 2.4
   ADP-L-glycero-D-manno-heptose + KDO(2)-lipid (A) => ADP + H+ + Heptosyl-kdo2-lipidA  (cytosol)

9. Heptosyltransferase II (LPS core synthesis), EC 2
   ADP-L-glycero-D-manno-heptose + Heptosyl-kdo2-lipidA => ADP + H+ + Heptosyl-heptosyl-kdo2-lipidA  (cytosol)
   Genes: WP_010157679.1

10. Glucosyltransferase (LPS core synthesis) (glucosyl-(1->4Hep1)-heptosyl-(1->3)-heptosyl-(1->5)-kdo2-lipidA)
   Heptosyl-heptosyl-kdo2-lipidA + UDPglucose => H+ + UDP + Glucosyl-heptosyl-heptosyl-kdo2-lipidA  (cytosol)

11. Heptosyltransferase (LPS core synthesis) (heptosyl-(1->3Hep2)-glucosyl-(1->4Hep1)-heptosyl-(1->3)-heptosyl-(1->5)-kdo2-lipidA)
   ADP-L-glycero-D-manno-heptose + Glucosyl-heptosyl-heptosyl-kdo2-lipidA => ADP + H+ + Heptosyl-glucosyl-heptosyl-heptosyl-kdo2-lipidA  (cytosol)

12. Geobacter metallireucens modelified lipid A transport via ABC system (periplasm)
   ATP [cytosol] + H2O [cytosol] + Heptosyl-glucosyl-heptosyl-heptosyl-kdo2-lipidA [cytosol] => ADP [cytosol] + H+ [cytosol] + Phosphate [cytosol] + Heptosyl-glucosyl-heptosyl-heptosyl-kdo2-lipidA [periplasm]
   Genes: WP_010154994.1

13. 4-amino-4-deoxy-L-arabinotransferase (LPS lipid A modification, periplasmic face of membrane))
   Undecaprenyl phosphate-4-amino-4-deoxy-L-arabinose + Heptosyl-glucosyl-heptosyl-heptosyl-kdo2-lipidA => Undecaprenyl phosphate + 4-Amino-4-deoxy-L-arabinose modified core oligosaccharide lipid A (G. metallireducens, variant 1)  (periplasm)

14. G. metallireducens core lipid A transport via ABC system (periplasm to extracellular)
   ATP [cytosol] + H2O [cytosol] + 4-Amino-4-deoxy-L-arabinose modified core oligosaccharide lipid A (G. metallireducens, variant 1) [periplasm] => ADP [cytosol] + H+ [cytosol] + Phosphate [cytosol] + 4-Amino-4-deoxy-L-arabinose modified core oligosaccharide lipid A (G. metallireducens, variant 1) [extracellular space]

15. Undecaprenyl phosphate transport (cytoplasm to periplasm)
   Undecaprenyl phosphate [periplasm] => Undecaprenyl phosphate [cytosol]

16. UDP-N-acetylglucosamine acyltransferase, EC 2.3.1.129
   (R)-3-Hydroxytetradecanoyl-[acyl-carrier protein] + UDP-N-acetyl-D-glucosamine <=> Acyl carrier protein + UDP-3-O-(3-hydroxytetradecanoyl)-N-acetylglucosamine  (cytosol)
   Genes: WP_010154928.1

17. UDP-3-O-acetylglucosamine deacetylase, EC 3.5.1.108
   H2O + UDP-3-O-(3-hydroxytetradecanoyl)-N-acetylglucosamine => Acetate + UDP-3-O-(3-hydroxytetradecanoyl)-D-glucosamine  (cytosol)

18. UDP-3-O-(3-hydroxymyristoyl)glucosamine acyltransferase, EC 2.3.1.191
   (R)-3-Hydroxytetradecanoyl-[acyl-carrier protein] + UDP-3-O-(3-hydroxytetradecanoyl)-D-glucosamine => Acyl carrier protein + H+ + UDP-2,3-bis(3-hydroxytetradecanoyl)glucosamine  (cytosol)

19. Lipid A disaccaride synthase, EC 2.4.1.182
   2,3-Bis(3-hydroxytetradecanoyl)-beta-D-glucosaminyl 1-phosphate + UDP-2,3-bis(3-hydroxytetradecanoyl)glucosamine => H+ + Lipid A Disaccharide + UDP  (cytosol)

20. Tetraacyldisaccharide 4'kinase, EC 2.7.1.130
   ATP + Lipid A Disaccharide => ADP + H+ + 2,3,2'3'-Tetrakis(beta-hydroxymyristoyl)-D-glucosaminyl-1,6-beta-D-glucosamine 1,4'-bisphosphate  (cytosol)

21. 3-deoxy-D-manno-octulosonic acid transferase, EC 2.4.99.12
   CMP-3-deoxy-D-manno-octulosonate + 2,3,2'3'-Tetrakis(beta-hydroxymyristoyl)-D-glucosaminyl-1,6-beta-D-glucosamine 1,4'-bisphosphate => CMP + H+ + KDO-lipid IV(A)  (cytosol)

22. 3-deoxy-D-manno-octulosonic acid transferase, EC 2.4.99.13
   CMP-3-deoxy-D-manno-octulosonate + KDO-lipid IV(A) => CMP + H+ + KDO(2)-lipid IV(A)  (cytosol)

23. Endotoxin Synthesis (lauroyl transferase), EC 2.3.1.241
   Dodecanoyl-ACP (n-C12:0ACP) + KDO(2)-lipid IV(A) => Acyl carrier protein + KDO(2)-lipid IV(A) with laurate  (cytosol)

24. Endotoxin Synthesis (myristoyl transferase), EC 2.3.1.243
   KDO(2)-lipid IV(A) with laurate + Myristoyl-ACP (n-C14:0ACP) => Acyl carrier protein + KDO(2)-lipid (A)  (cytosol)

25. UDP-sugar hydrolase, EC 3.6.1.54
   H2O + UDP-2,3-bis(3-hydroxytetradecanoyl)glucosamine => 2 H+ + 2,3-Bis(3-hydroxytetradecanoyl)-beta-D-glucosaminyl 1-phosphate + UMP  (cytosol)

26. UDP-glucuronate C-4'' decarboxylase, EC 1.1.1.305
   Nicotinamide adenine dinucleotide + UDP-D-glucuronate => CO2 + Nicotinamide adenine dinucleotide - reduced + UDP-4-keto-pyranose  (cytosol)

27. UDP-4''-ketopentose:UDP-4-amino-4-deoxy-L-arabinose aminotransferase, EC 2.6.1.87
   L-Glutamate + UDP-4-keto-pyranose <=> 2-Oxoglutarate + Uridine 5''-diphospho-{beta}-4-deoxy-4-amino-L-arabinose  (cytosol)
   Genes: WP_010154921.1

28. Transport (cytoplasm to periplasm)
   Undecaprenyl phosphate-4-amino-4-deoxy-L-arabinose [cytosol] => Undecaprenyl phosphate-4-amino-4-deoxy-L-arabinose [periplasm]